A KEGG organism pathway
Organism: Tremella mesenterica (Eukaryotes > Fungi > Basidiomycetes > Tremellomycetes)
Genes are placed on KEGG's reference pathway by orthology. The organism may not use every step.

Interactions and regulation (reference wiring, genes placed by orthology)
- Key: -> activation, -| inhibition, => induced expression, =| repressed expression, --- binding, -+- dissociation, ..> indirect effect, -/- lost interaction, ... state change.
- 4-Aminobutanoate is linked to TREMEDRAFT_68655 [SLC32A] (relation type not given)
- Glycine is linked to TREMEDRAFT_68655 [SLC32A] (relation type not given)

Genes
- TREMEDRAFT_58957: hypothetical protein [K02677; EC 2.7.11.13]
- TREMEDRAFT_13278: hypothetical protein [K04345; EC 2.7.11.11]
- TREMEDRAFT_73469: hypothetical protein [K04345; EC 2.7.11.11]
- TREMEDRAFT_29280: hypothetical protein [K04630]
- TREMEDRAFT_71334: G-protein alpha subunit [K04630]
- TREMEDRAFT_59681: G-protein beta subunit GPB1 [K04536]
- TREMEDRAFT_68655: hypothetical protein [K15015]

This pathway is Neuroactive ligand signaling - Tremella mesenterica.
KEGG pathway tms04082
Class: Environmental Information Processing > Signaling molecules and interaction
